Pathway: N-Glycan biosynthesis - Daphnia carinata
KEGG pathway dcar00510
Organism: Daphnia carinata (Eukaryotes > Animals > other Arthropods > Crustaceans)
The steps and any description are KEGG's general ones. This genome's genes are matched to them by orthology.
Only part of this genome's gene assignments is listed here.
Class: Metabolism > Glycan biosynthesis and metabolism

[Reactions]
  (GlcNAc)2 (Man)1 (PP-Dol)1 => (GlcNAc)2 (Man)2 (PP-Dol)1. GDP-D-mannose + G00003 <=> GDP + G00004 (R05973, EC 2.4.1.132). Catalysed by alpha-1,3/alpha-1,6-mannosyltransferase: Alg2 (130689209).
  (GlcNAc)2 (Man)2 (PP-Dol)1 => (GlcNAc)2 (Man)3 (PP-Dol)1. GDP-D-mannose + G00004 <=> GDP + G00005 (R06238, EC 2.4.1.257). Catalysed by alpha-1,3/alpha-1,6-mannosyltransferase: Alg2.
  (Glc)3 (GlcNAc)2 (Man)9 (PP-Dol)1 + Protein asparagine => Dolichyl diphosphate + (Glc)3 (GlcNAc)2 (Man)9 (Asn)1. Protein asparagine + G00008 <=> Dolichyl diphosphate + G00009 (R05976, EC 2.4.99.18). Catalysed by dolichyl-diphosphooligosaccharide---protein glycosyltransferase subunit 2 (ribophorin II): OstDelta (130694639); dolichyl-diphosphooligosaccharide---protein glycosyltransferase subunit DAD1/OST2: Dad1 (130685423); dolichyl-diphosphooligosaccharide---protein glycosyltransferase subunit DDOST/WBP1: Ost48 (130694614); dolichyl-diphosphooligosaccharide---protein glycosyltransferase subunit MAGT1/TUSC3: Ostgamma (130697526).
  Dolichyl diphosphate => Dolichyl phosphate. Dolichyl diphosphate + H2O <=> Dolichyl phosphate + Orthophosphate (R01004, EC 3.6.1.43). Catalysed by dolichyldiphosphatase: 130687750.
